(R)-mevalonate biosynthesis in Marchantia polymorpha subsp. ruderalis

Class: Metabolic intermediate biosynthesis. Proteins placed by automatic annotation (unreviewed entries).

Sub-pathway: (R)-mevalonate from acetyl-CoA
Step 2 of 3: hydroxymethylglutaryl-CoA synthase (EC 2.3.3.10). Genes: AXG93_4601s1120 (A0A176W042)
  acetoacetyl-CoA + acetyl-CoA + H2O = (3S)-3-hydroxy-3-methylglutaryl-CoA + CoA + H(+) [RHEA:10188]
Step 3 of 3: hydroxymethylglutaryl-CoA reductase (NADPH) (EC 1.1.1.34). Genes: AXG93_3384s1520 (A0A176WEK7)
  (R)-mevalonate + 2 NADP(+) + CoA = (3S)-3-hydroxy-3-methylglutaryl-CoA + 2 NADPH + 2 H(+) [RHEA:15989]
